GDP-L-fucose biosynthesis I (from GDP-D-mannose)

Organism: Citrus clementina
Source: Plant Reactome R-CCL-1119620

Inferred computationally, by protein orthology, from the curated rice pathway; names of forms and residue numbers follow that pathway's proteins.

Part of: Carbohydrate metabolism

Steps in order:

Step 1. GDP-mannose 4,6-dehydratase
GDP-Man [cytosol] → H2O [cytosol] + GDP-4-dehydro-6-deoxy-D-mannose [cytoplasm]
Catalyst: GDP-mannose 4,6-dehydratase [Golgi membrane], GDP-mannose 4,6-dehydratase activity (EC 4.2.1.47)
Where:
  GDP-Man = GDP-alpha-D-mannose(2-)
  GDP-4-dehydro-6-deoxy-D-mannose = GDP-4-dehydro-6-deoxy-alpha-D-mannose
  GDP-mannose 4,6-dehydratase = any of LOC18032114, LOC18037784, LOC18055707, Homologues of NAD dependent epimerase/dehydratase family protein (LOC_OS08G03570.1), LOC18049341, Homologues of UEL-1, Homologues of NAD dependent epimerase/dehydratase family domain containing protein (LOC_OS03G17000.1), CICLE_v10003480mg
  Homologues of NAD dependent epimerase/dehydratase family protein (LOC_OS08G03570.1) = any of LOC18052109, LOC18039586
  Homologues of UEL-1 = any of LOC18052109, LOC18039586
  Homologues of NAD dependent epimerase/dehydratase family domain containing protein (LOC_OS03G17000.1) = any of LOC18054116, LOC18045451
Leads to: step 2

Step 2. GDP-L-fucose synthase
NADPH [cytosol] + GDP-4-dehydro-6-deoxy-D-mannose [cytoplasm] → NADP+ [cytosol] + GDP-Fuc [cytosol]
Catalyst: LOC18053723 [cytosol], GDP-L-fucose synthase activity (EC 1.1.1.271)
Where:
  GDP-Fuc = GDP-L-fucose

Participating genes (10): CICLE_v10003480mg, LOC18032114, LOC18037784, LOC18039586, LOC18045451, LOC18049341, LOC18052109, LOC18053723, LOC18054116, LOC18055707